A KEGG organism pathway
Organism: Salicibibacter kimchii (Prokaryotes > Bacteria > Bacilli > Salicibibacter)
Projected from a reference pathway through KEGG orthologs, so not all of it need apply to this organism.
Only part of this genome's gene assignments is listed here.

Reaction sequence 1:
(1) L-Valine <=> 3-Methyl-2-oxobutanoic acid. L-Valine + 2-Oxoglutarate <=> 3-Methyl-2-oxobutanoic acid + L-Glutamate (R01214, EC 2.6.1.42). Catalysed by branched-chain amino acid aminotransferase: ilvE (DT065_07100), DT065_09590.
(2) 3-Methyl-2-oxobutanoic acid => 2-Dehydropantoate. 5,10-Methylenetetrahydrofolate + 3-Methyl-2-oxobutanoic acid + H2O <=> Tetrahydrofolate + 2-Dehydropantoate (R01226, EC 2.1.2.11). Catalysed by 3-methyl-2-oxobutanoate hydroxymethyltransferase: panB (DT065_08035).
(3) 2-Dehydropantoate <=> (R)-Pantoate. (R)-Pantoate + NADP+ <=> 2-Dehydropantoate + NADPH + H+ (R02472, EC 1.1.1.169). Catalysed by 2-dehydropantoate 2-reductase: DT065_02485, DT065_12465.
(4) New starting compound: L-Aspartate => beta-Alanine. L-Aspartate <=> beta-Alanine + CO2 (R00489, EC 4.1.1.11). Catalysed by aspartate 1-decarboxylase: panD (DT065_08040).
(5) (R)-Pantoate + beta-Alanine => Pantothenate. ATP + (R)-Pantoate + beta-Alanine <=> AMP + Diphosphate + Pantothenate (R02473, EC 6.3.2.1). Catalysed by pantoate--beta-alanine ligase: DT065_02005.

Reaction sequence 2:
(1) Pantothenate => D-4'-Phosphopantothenate. ATP + Pantothenate <=> ADP + D-4'-Phosphopantothenate (R03018, EC 2.7.1.33). Catalysed by type III pantothenate kinase: DT065_11655.
(2) D-4'-Phosphopantothenate => (R)-4'-Phosphopantothenoyl-L-cysteine. CTP + D-4'-Phosphopantothenate + L-Cysteine <=> CMP + Diphosphate + (R)-4'-Phosphopantothenoyl-L-cysteine (R04231, EC 6.3.2.5). Catalysed by phosphopantothenoylcysteine decarboxylase / phosphopantothenate---cysteine ligase: coaBC (DT065_04975).
(3) (R)-4'-Phosphopantothenoyl-L-cysteine => Pantetheine 4'-phosphate. (R)-4'-Phosphopantothenoyl-L-cysteine <=> Pantetheine 4'-phosphate + CO2 (R03269, EC 4.1.1.36). Catalysed by phosphopantothenoylcysteine decarboxylase / phosphopantothenate---cysteine ligase: coaBC.
(4) Pantetheine 4'-phosphate <=> Dephospho-CoA. ATP + Pantetheine 4'-phosphate <=> Diphosphate + Dephospho-CoA (R03035, EC 2.7.7.3). Catalysed by pantetheine-phosphate adenylyltransferase: DT065_05265.
(5) Dephospho-CoA => CoA. ATP + Dephospho-CoA <=> ADP + CoA (R00130, EC 2.7.1.24). Catalysed by dephospho-CoA kinase: DT065_07450.

Further reactions:
- 3-Aminopropanal => beta-Alanine. 3-Aminopropanal + NAD+ + H2O <=> beta-Alanine + NADH + H+ (R00904, EC 1.2.1.3). Catalysed by aldehyde dehydrogenase (NAD+): DT065_06055, DT065_14125, DT065_14460.
- CoA + Apo-[acyl-carrier protein] => Acyl-carrier protein + Adenosine 3',5'-bisphosphate. CoA + Apo-[acyl-carrier protein] <=> Adenosine 3',5'-bisphosphate + Acyl-carrier protein (R01625, EC 2.7.8.7). Catalysed by holo-[acyl-carrier protein] synthase: acpS (DT065_15910).
- Pyruvate => (S)-2-Acetolactate. (S)-2-Acetolactate + CO2 <=> 2 Pyruvate (R00226, EC 2.2.1.6). Catalysed by acetolactate synthase I/II/III large subunit: DT065_06120, DT065_07095, DT065_08915, DT065_13700; acetolactate synthase I/III small subunit: DT065_07090.
- (S)-2-Acetolactate => (R)-2,3-Dihydroxy-3-methylbutanoate. (R)-2,3-Dihydroxy-3-methylbutanoate + NADP+ <=> (S)-2-Acetolactate + NADPH + H+ (R04439, EC 1.1.1.86). Catalysed by ketol-acid reductoisomerase: DT065_07085.
- (R)-2,3-Dihydroxy-3-methylbutanoate => 3-Methyl-2-oxobutanoic acid. (R)-2,3-Dihydroxy-3-methylbutanoate <=> 3-Methyl-2-oxobutanoic acid + H2O (R04441, EC 4.2.1.9). Catalysed by dihydroxy-acid dehydratase: ilvD (DT065_17310).
- 3-Ureidopropionate => beta-Alanine. 3-Ureidopropionate + H2O <=> beta-Alanine + CO2 + Ammonia (R00905, EC 3.5.1.6). Catalysed by beta-ureidopropionase / N-carbamoyl-L-amino-acid hydrolase: DT065_15720.
- Pantetheine => Pantetheine 4'-phosphate. ATP + Pantetheine <=> ADP + Pantetheine 4'-phosphate (R02971, EC 2.7.1.33). Catalysed by type III pantothenate kinase: DT065_11655.
- N-((R)-Pantothenoyl)-L-cysteine => (R)-4'-Phosphopantothenoyl-L-cysteine. ATP + N-((R)-Pantothenoyl)-L-cysteine <=> ADP + (R)-4'-Phosphopantothenoyl-L-cysteine (R04391, EC 2.7.1.33). Catalysed by type III pantothenate kinase: DT065_11655.

The pathway described above: Pantothenate and CoA biosynthesis - Salicibibacter kimchii
KEGG pathway rue00770
Class: Metabolism > Metabolism of cofactors and vitamins

Modules complete in this genome:
- Valine/isoleucine biosynthesis, pyruvate => valine / 2-oxobutanoate => isoleucine (M00019)
- Pantothenate biosynthesis, valine/L-aspartate => pantothenate (M00119)
- Coenzyme A biosynthesis, pantothenate => CoA (M00120)
